MapMan bin: Protein biosynthesis > ribosome biogenesis > large ribosomal subunit (LSU) > LSU proteome > component RPL23a
Species: Oryza alta
Database: MapMan bin assignment (PLAZA 5.0)
Identifier: 17.1.2.1.24
Parent bin: Protein biosynthesis > ribosome biogenesis > large ribosomal subunit (LSU) > LSU proteome

Genes assigned to this bin (4):
GWHGAZTO002513 GWHGAZTO030308 GWHGAZTO054947 GWHGAZTO079996
